Folate biosynthesis - Pseudomonas rhodesiae
KEGG pathway prx00790
Organism: Pseudomonas rhodesiae (Prokaryotes > Bacteria > other Gammaproteobacteria > Pseudomonas)
Projected from a reference pathway through KEGG orthologs, so not all of it need apply to this organism.
Class: Metabolism > Metabolism of cofactors and vitamins

[Tetrahydrofolate biosynthesis, GTP => THF (module M00126, complete in this genome)]
1. GTP => Formamidopyrimidine nucleoside triphosphate. GTP + H2O <=> Formamidopyrimidine nucleoside triphosphate (R00428, EC 3.5.4.16). Catalysed by GTP cyclohydrolase IA: folE (HRH33_18820), folE (HRH33_22490); GTP cyclohydrolase IB: HRH33_00660.
2. Formamidopyrimidine nucleoside triphosphate => 2,5-Diaminopyrimidine nucleoside triphosphate. Formamidopyrimidine nucleoside triphosphate + H2O <=> 2,5-Diaminopyrimidine nucleoside triphosphate + Formate (R05046, EC 3.5.4.16). Catalysed by GTP cyclohydrolase IA: folE; GTP cyclohydrolase IB: HRH33_00660.
3. 2,5-Diaminopyrimidine nucleoside triphosphate <=> 2,5-Diamino-6-(5'-triphosphoryl-3',4'-trihydroxy-2'-oxopentyl)-amino-4-oxopyrimidine (R05048, EC 3.5.4.16). Catalysed by GTP cyclohydrolase IA: folE; GTP cyclohydrolase IB: HRH33_00660.
4. 2,5-Diamino-6-(5'-triphosphoryl-3',4'-trihydroxy-2'-oxopentyl)-amino-4-oxopyrimidine => 7,8-Dihydroneopterin 3'-triphosphate. 7,8-Dihydroneopterin 3'-triphosphate + H2O <=> 2,5-Diamino-6-(5'-triphosphoryl-3',4'-trihydroxy-2'-oxopentyl)-amino-4-oxopyrimidine (R04639, EC 3.5.4.16). Catalysed by GTP cyclohydrolase IA: folE; GTP cyclohydrolase IB: HRH33_00660.
5. 7,8-Dihydroneopterin 3'-triphosphate => Dihydroneopterin phosphate. Reaction R04638. No gene is listed for this step.
6. Dihydroneopterin phosphate => 7,8-Dihydroneopterin. Reaction R04621. No gene is listed for this step.
Alternative to steps 5-6: 7,8-Dihydroneopterin 3'-triphosphate => 7,8-Dihydroneopterin. 7,8-Dihydroneopterin 3'-triphosphate + 3 H2O <=> 7,8-Dihydroneopterin + 3 Orthophosphate (R04620, EC 3.1.3.1). Catalysed by alkaline phosphatase D: HRH33_04925, HRH33_10125.
7. 7,8-Dihydroneopterin => 6-(Hydroxymethyl)-7,8-dihydropterin. 7,8-Dihydroneopterin <=> Glycolaldehyde + 6-(Hydroxymethyl)-7,8-dihydropterin (R03504, EC 4.1.2.25). Catalysed by 7,8-dihydroneopterin aldolase/epimerase/oxygenase: folB (HRH33_24500).
8. 6-(Hydroxymethyl)-7,8-dihydropterin => 6-Hydroxymethyl-7,8-dihydropterin diphosphate. ATP + 6-(Hydroxymethyl)-7,8-dihydropterin <=> AMP + 6-Hydroxymethyl-7,8-dihydropterin diphosphate (R03503, EC 2.7.6.3). Catalysed by 2-amino-4-hydroxy-6-hydroxymethyldihydropteridine diphosphokinase: folK (HRH33_22855), folK (HRH33_24495).
9. From the product of step 7: 6-(Hydroxymethyl)-7,8-dihydropterin => Dihydropteroate. 6-(Hydroxymethyl)-7,8-dihydropterin + 4-Aminobenzoate <=> Dihydropteroate + H2O (R03066, EC 2.5.1.15). Catalysed by dihydropteroate synthase: folP (HRH33_22970).
10. From the product of step 8: 6-Hydroxymethyl-7,8-dihydropterin diphosphate => Dihydropteroate. 6-Hydroxymethyl-7,8-dihydropterin diphosphate + 4-Aminobenzoate <=> Diphosphate + Dihydropteroate (R03067, EC 2.5.1.15). Catalysed by dihydropteroate synthase: folP.
11. Dihydropteroate => Dihydrofolate. ATP + Dihydropteroate + L-Glutamate <=> ADP + Orthophosphate + Dihydrofolate (R02237, EC 6.3.2.12, 6.3.2.17). Catalysed by dihydrofolate synthase / folylpolyglutamate synthase: folC (HRH33_18135).
12. Dihydrofolate <=> Tetrahydrofolate. Tetrahydrofolate + NAD+ <=> Dihydrofolate + NADH + H+ (R00936, EC 1.5.1.3). Catalysed by dihydrofolate reductase: HRH33_25575; dihydromonapterin reductase / dihydrofolate reductase: folM (HRH33_22485). Alternatively: Tetrahydrofolate + NADP+ <=> Dihydrofolate + NADPH + H+ (R00939, EC 1.5.1.3). Catalysed by dihydrofolate reductase: HRH33_25575; dihydromonapterin reductase / dihydrofolate reductase: folM.

[PreQ1 biosynthesis, GTP => 7-Aminomethyl-7-deazaguanine (module M00988, complete in this genome)]
1. GTP => Formamidopyrimidine nucleoside triphosphate. Reaction R00428 (folE, HRH33_00660), as in step 1 of module M00126.
2. Formamidopyrimidine nucleoside triphosphate => 2,5-Diaminopyrimidine nucleoside triphosphate. Reaction R05046 (folE, HRH33_00660), as in step 2 of module M00126.
3. 2,5-Diaminopyrimidine nucleoside triphosphate => 2,5-Diamino-6-(5'-triphosphoryl-3',4'-trihydroxy-2'-oxopentyl)-amino-4-oxopyrimidine. Reaction R05048 (folE, HRH33_00660), as in step 3 of module M00126.
4. 2,5-Diamino-6-(5'-triphosphoryl-3',4'-trihydroxy-2'-oxopentyl)-amino-4-oxopyrimidine => 7,8-Dihydroneopterin 3'-triphosphate. Reaction R04639 (folE, HRH33_00660), as in step 4 of module M00126.
5. 7,8-Dihydroneopterin 3'-triphosphate => 6-Carboxy-5,6,7,8-tetrahydropterin. 7,8-Dihydroneopterin 3'-triphosphate + H2O <=> 6-Carboxy-5,6,7,8-tetrahydropterin + Acetaldehyde + Triphosphate (R09959, EC 4.1.2.50). Catalysed by 6-pyruvoyltetrahydropterin/6-carboxytetrahydropterin synthase: queD (HRH33_10675).
6. 6-Carboxy-5,6,7,8-tetrahydropterin => 7-Carboxy-7-carbaguanine. 6-Carboxy-5,6,7,8-tetrahydropterin <=> 7-Carboxy-7-carbaguanine + Ammonia (R10002, EC 4.3.99.3). Catalysed by 7-carboxy-7-deazaguanine synthase: queE (HRH33_21410).
7. 7-Carboxy-7-carbaguanine => 7-Cyano-7-carbaguanine. 2 ATP + Ammonia + 7-Carboxy-7-carbaguanine <=> 2 AMP + 2 Diphosphate + 7-Cyano-7-carbaguanine (R09978, EC 6.3.4.20). Catalysed by 7-cyano-7-deazaguanine synthase: queC (HRH33_22360).
8. 7-Cyano-7-carbaguanine => 7-Aminomethyl-7-carbaguanine. 7-Aminomethyl-7-carbaguanine + 2 NADP+ <=> 7-Cyano-7-carbaguanine + 2 NADPH + 2 H+ (R07605, EC 1.7.1.13). Catalysed by 7-cyano-7-deazaguanine reductase: queF (HRH33_08540).

[Molybdenum cofactor biosynthesis, GTP => molybdenum cofactor (module M00880, complete in this genome)]
1. GTP => (8S)-3',8-Cyclo-7,8-dihydroguanosine 5'-triphosphate. GTP + S-Adenosyl-L-methionine + Reduced acceptor <=> (8S)-3',8-Cyclo-7,8-dihydroguanosine 5'-triphosphate + 5'-Deoxyadenosine + L-Methionine + Acceptor (R09394, EC 4.1.99.22). Catalysed by GTP 3',8-cyclase: moaA (HRH33_15890), HRH33_20505.
2. (8S)-3',8-Cyclo-7,8-dihydroguanosine 5'-triphosphate => Precursor Z. (8S)-3',8-Cyclo-7,8-dihydroguanosine 5'-triphosphate + H2O <=> Precursor Z + Diphosphate (R11372, EC 4.6.1.17). Catalysed by cyclic pyranopterin monophosphate synthase: moaC (HRH33_05825).
3. Precursor Z => Molybdopterin. Precursor Z + 2 Thiocarboxy-[sulfur-carrier protein] <=> Molybdopterin + 2 Sulfur-carrier protein (R09395, EC 2.8.1.12). Catalysed by molybdopterin synthase catalytic subunit: moaE (HRH33_05835).
4. Molybdopterin => Adenylated molybdopterin. ATP + Molybdopterin <=> Diphosphate + Adenylated molybdopterin (R09726, EC 2.7.7.75). Catalysed by molybdopterin adenylyltransferase: moaB (HRH33_09645), moaB (HRH33_15965).
5. Adenylated molybdopterin => Molybdoenzyme molybdenum cofactor. Adenylated molybdopterin + Molybdate <=> Molybdoenzyme molybdenum cofactor + AMP + H2O (R09735, EC 2.10.1.1). Catalysed by molybdopterin molybdotransferase: HRH33_09650, HRH33_15960.

[Further reactions]
GTP => 2,5-Diamino-6-(5-phospho-D-ribosylamino)pyrimidin-4(3H)-one. GTP + 4 H2O <=> Formate + 2,5-Diamino-6-(5-phospho-D-ribosylamino)pyrimidin-4(3H)-one + 2 Orthophosphate (R00425, EC 3.5.4.25). Catalysed by GTP cyclohydrolase II: ribA (HRH33_23845); 3,4-dihydroxy 2-butanone 4-phosphate synthase / GTP cyclohydrolase II: ribB (HRH33_23870).
7,8-Dihydroneopterin 3'-triphosphate => 6-Pyruvoyltetrahydropterin. 7,8-Dihydroneopterin 3'-triphosphate <=> 6-Pyruvoyltetrahydropterin + Triphosphate (R04286, EC 4.2.3.12). Catalysed by 6-pyruvoyltetrahydropterin/6-carboxytetrahydropterin synthase: queD.
7,8-Dihydroneopterin 3'-triphosphate <=> 7,8-Dihydromonapterin 3'-triphosphate (R11082, EC 5.1.99.7). Catalysed by D-erythro-7,8-dihydroneopterin triphosphate epimerase: folX (HRH33_22495).
7,8-Dihydroneopterin => 7,8-Dihydroxanthopterin. 7,8-Dihydroneopterin + Oxygen <=> 7,8-Dihydroxanthopterin + Formate + Glycolaldehyde (R11037, EC 1.13.11.81). Catalysed by 7,8-dihydroneopterin aldolase/epimerase/oxygenase: folB.
7,8-Dihydroneopterin <=> 7,8-Dihydromonapterin (R11073, EC 5.1.99.8). Catalysed by 7,8-dihydroneopterin aldolase/epimerase/oxygenase: folB.
7,8-Dihydromonapterin => 5,6,7,8-Tetrahydromonapterin. 5,6,7,8-Tetrahydromonapterin + NADP+ <=> 7,8-Dihydromonapterin + NADPH + H+ (R11019, EC 1.5.1.50). Catalysed by dihydromonapterin reductase / dihydrofolate reductase: folM.
Dihydrofolate <=> Folate. Dihydrofolate + NAD+ <=> Folate + NADH + H+ (R02235, EC 1.5.1.3). Catalysed by dihydrofolate reductase: HRH33_25575.
Folate => Tetrahydrofolate. Tetrahydrofolate + 2 NAD+ <=> Folate + 2 NADH + 2 H+ (R00937, EC 1.5.1.3). Catalysed by dihydrofolate reductase: HRH33_25575.
Tetrahydrofolate <=> THF-L-glutamate. ATP + Tetrahydrofolate + L-Glutamate <=> ADP + Orthophosphate + THF-L-glutamate (R00942, EC 6.3.2.17). Catalysed by dihydrofolate synthase / folylpolyglutamate synthase: folC.
Folate => Tetrahydrofolate. Tetrahydrofolate + 2 NADP+ <=> Folate + 2 NADPH + 2 H+ (R00940, EC 1.5.1.3). Catalysed by dihydrofolate reductase: HRH33_25575.
Dihydrofolate <=> Folate. Dihydrofolate + NADP+ <=> Folate + NADPH + H+ (R02236, EC 1.5.1.3). Catalysed by dihydrofolate reductase: HRH33_25575.
Tetrahydrobiopterin => 4a-Hydroxytetrahydrobiopterin. L-Phenylalanine + Tetrahydrobiopterin + Oxygen <=> L-Tyrosine + 4a-Hydroxytetrahydrobiopterin (R07211, EC 1.14.16.1). Catalysed by phenylalanine-4-hydroxylase: HRH33_19370.
4a-Hydroxytetrahydrobiopterin => Dihydrobiopterin. 4a-Hydroxytetrahydrobiopterin <=> Dihydrobiopterin + H2O (R04734, EC 4.2.1.96). Catalysed by 4a-hydroxytetrahydrobiopterin dehydratase: HRH33_19375.
7,8-Dihydrobiopterin => Tetrahydrobiopterin. Tetrahydrobiopterin + NADP+ <=> 7,8-Dihydrobiopterin + NADPH + H+ (R11765, EC 1.5.1.3). Catalysed by dihydrofolate reductase: HRH33_25575.
Molybdoenzyme molybdenum cofactor => Guanylyl molybdenum cofactor. Molybdoenzyme molybdenum cofactor + GTP <=> Guanylyl molybdenum cofactor + Diphosphate (R11581, EC 2.7.7.77). Catalysed by molybdenum cofactor guanylyltransferase: mobA (HRH33_09640).
Molybdoenzyme molybdenum cofactor => Cytidylyl molybdenum cofactor. Molybdoenzyme molybdenum cofactor + CTP <=> Cytidylyl molybdenum cofactor + Diphosphate (R11582, EC 2.7.7.76). Catalysed by molybdenum cofactor cytidylyltransferase: HRH33_20600.
Chorismate => 4-Amino-4-deoxychorismate. Chorismate + L-Glutamine <=> 4-Amino-4-deoxychorismate + L-Glutamate (R01716, EC 2.6.1.85). Catalysed by para-aminobenzoate synthetase component I: pabB (HRH33_20240).
4-Amino-4-deoxychorismate => 4-Aminobenzoate. 4-Amino-4-deoxychorismate <=> 4-Aminobenzoate + Pyruvate (R05553, EC 4.1.3.38). Catalysed by 4-amino-4-deoxychorismate lyase: pabC (HRH33_20535).
THF-polyglutamate <=> THF-polyglutamate. ATP + THF-polyglutamate(n) + L-Glutamate <=> ADP + Orthophosphate + THF-polyglutamate(n+1) (R04241, EC 6.3.2.17). Catalysed by dihydrofolate synthase / folylpolyglutamate synthase: folC.

[Modules complete in this genome]
Tetrahydrofolate biosynthesis, GTP => THF (M00126)
Molybdenum cofactor biosynthesis, GTP => molybdenum cofactor (M00880)
PreQ1 biosynthesis, GTP => 7-Aminomethyl-7-deazaguanine (M00988)
